flavin biosynthesis I (bacteria and plants)

Organism: Miscanthus sinensis
Source: MsinensisCyc enzyme list, placed on PMN pathways by enzyme name (computationally predicted pathway/genome database)

Identifier: RIBOSYN2-PWY
Synonyms: riboflavin, FMN and FAD biosynthesis; vitamin B2 biosynthesis
Pathway class: Flavin Biosynthesis
Evidence in the reference record: experimental

Summary (from the reference record of this pathway):
General background: Riboflavin (vitamin B2) is produced exclusively in microorganisms and plants and has to be taken up by humans through their diet. In addition, a large amount of riboflavin is manufactured biotechnically to satisfy the need for this vitamin in human and animal nutrition and as a food colorant [PMID 16010344]. Riboflavin is the precursor for the flavocoenzymes FMN and FAD which constitute essential cofactors in crucial life processes in all organisms such as electron transport, photosynthesis, fatty acid oxidation and vitamin metabolism [PMID 16183635]. About the pathway: The biosynthesis of riboflavin is fed by two branches and is built from one molecule of GTP and two molecules of ribulose 5-phosphate. The first committed step in the pathway is catalyzed by GTP cyclohydrolase II which is a bifunctional enzyme also expressing 3,4-dihydroxy-2-butanone 4-phosphate synthase activity. Therefore the enzyme catalyzes the first steps in both branches, i.e. the formation of the pyrimidine and of the carbohydrate from GTP and ribulose-5-phosphate, respectively [PMID 7642114] [PMID 10783978]. The deamination of the reaction product 2,5-diamino-6-ribosylamino-4(3H)-pyrimidinone 5'-phosphate to form 5-amino-6-ribosylamino-2,4(1H,3H)-pyrimidinedione 5'-phosphate is carried out by diaminohydroxyphosphoribosylaminopyrimidine deaminase which activity has been demonstrated in Arabidopsis thaliana [PMID 15208317]. The further metabolization to 5-amino-6-ribitylamino-2,4(1H,3H)-pyrimidinedione occurs by the consecutive action of a reductase and a phosphatase which both have not yet been identified in Arabidopsis. The condensation of that pyrimidine derivative with 3,4-dihydroxy-2-butanone-4-phosphate (from the ribulose 5-phosphate branch) to afford 6,7-dimethyl-8-ribityllumazine is carried out by 6,7-dimethyl-8-ribityllumazine (DMRL) synthase [PMID 10419541], an enzyme with a complex structure of 60 identical 16.5-kDa subunits [PMID 10595538]. The following dismutation of 6,7-dimethyl-8-ribityllumazine to form riboflavin is catalyzed by riboflavin synthase. The dismutation side-product 5-amino-6-ribitylamino-2,4(1H,3H)-pyrimidinedione is than recycled and fed back to the riboflavin biosynthetic route [PMID 15927885]. Beyond the scope of riboflavin biosynthesis the formation of the flavocoenzymes FMN and FAD is catalyzed by two phosphotransferases, i.e. riboflavin kinase and FMN adenylyltransferase, respectively. The former enzyme has been identified and characterized in Arabidopsis actually demonstrating the bifunctional nature of the enzyme as riboflavin synthase/FMN hydrolase [PMID 16183635].

Reaction steps:
1. 4 H2O + GTP => 3 H+ + 2 phosphate + 2,5-diamino-6-(5-phospho-D-ribosylamino)pyrimidin-4(3H)-one + formate (EC 3.5.4.25; GTP-CYCLOHYDRO-II-RXN)
   enzyme: GTP cyclohydrolase II, encoded by MisinT496200, Misin07G200100, Misin08G174300, Misin13G200000, Misin16G165100
2. H+ + H2O + 2,5-diamino-6-(5-phospho-D-ribosylamino)pyrimidin-4(3H)-one => 5-amino-6-(5-phospho-D-ribosylamino)uracil + ammonium (EC 3.5.4.26; RIBOFLAVINSYNDEAM-RXN)
   enzyme: diaminohydroxyphosphoribosylaminopyrimidine deaminase, encoded by Misin07G356300, Misin05G164500, Misin08G145400, Misin02G490000, Misin02G489800, Misin01G508100, Misin01G512300
3. 5-amino-6-(5-phospho-D-ribosylamino)uracil + NADPH + H+ => 5-amino-6-(5-phospho-D-ribitylamino)uracil + NADP+ (EC 1.1.1.193; RIBOFLAVINSYNREDUC-RXN)
   enzyme: 5-amino-6-(5-phosphoribosylamino)uracil reductase, encoded by Misin08G134400, Misin07G342800
4. 5-amino-6-(5-phospho-D-ribitylamino)uracil + H2O => 5-amino-6-(D-ribitylamino)uracil + phosphate (EC 3.1.3.104; RIBOPHOSPHAT-RXN)
   enzyme: 5-amino-6-(5-phospho-D-ribitylamino)uracil phosphatase, encoded by Misin16G074600, Misin11G170100, MisinT488300, Misin12G176900, Misin04G132400, Misin10G098400, Misin17G078100, Misin09G111800, Misin03G116200
5. D-ribulose 5-phosphate => H+ + formate + 1-deoxy-L-glycero-tetrulose 4-phosphate (EC 4.1.99.12; DIOHBUTANONEPSYN-RXN)
   enzyme: 3,4-dihydroxy-2-butanone-4-phosphate synthase, encoded by MisinT496200, Misin08G174300
6. 5-amino-6-(D-ribitylamino)uracil + 1-deoxy-L-glycero-tetrulose 4-phosphate => H+ + 6,7-dimethyl-8-(1-D-ribityl)lumazine + phosphate + 2 H2O (EC 2.5.1.78; LUMAZINESYN-RXN)
   enzyme: 6,7-dimethyl-8-ribityllumazine synthase, encoded by Misin12G254100, Misin02G288100, Misin02G096500, Misin01G106300, Misin11G243600
   follows step 4
7. H+ + 2 6,7-dimethyl-8-(1-D-ribityl)lumazine => 5-amino-6-(D-ribitylamino)uracil + riboflavin (EC 2.5.1.9; RIBOFLAVIN-SYN-RXN)
   enzyme: riboflavin synthase, encoded by Misin15G127600, Misin14G105800
8. ATP + riboflavin => FMN + ADP + H+ (EC 2.7.1.26; RIBOFLAVINKIN-RXN)
   enzyme: riboflavin kinase, encoded by Misin12G272200, Misin02G205900, Misin01G503200, Misin01G208300, Misin02G497800, Misin06G268100
9. FMN + ATP + H+ <=> FAD + diphosphate (EC 2.7.7.2; FADSYN-RXN)
   enzyme: FMN adenylyltransferase, encoded by Misin06G099300, Misin06G099200, Misin02G030000, Misin05G117200, Misin01G046000

Genes (41): MisinT496200, Misin07G200100, Misin08G174300, Misin13G200000, Misin16G165100, Misin07G356300, Misin05G164500, Misin08G145400, Misin02G490000, Misin02G489800, Misin01G508100, Misin01G512300, Misin08G134400, Misin07G342800, Misin16G074600, Misin11G170100, MisinT488300, Misin12G176900, Misin04G132400, Misin10G098400, Misin17G078100, Misin09G111800, Misin03G116200, Misin12G254100, Misin02G288100, Misin02G096500, Misin01G106300, Misin11G243600, Misin15G127600, Misin14G105800, Misin12G272200, Misin02G205900, Misin01G503200, Misin01G208300, Misin02G497800, Misin06G268100, Misin06G099300, Misin06G099200, Misin02G030000, Misin05G117200, Misin01G046000
